Organism: Parazoarcus communis. Proteins placed by automatic annotation (unreviewed entries).

Sub-pathway: CMP-3-deoxy-D-manno-octulosonate from 3-deoxy-D-manno-octulosonate and CTP
Step 1 of 1: 3-deoxy-manno-octulosonate cytidylyltransferase (EC 2.7.7.38). Genes: kdsB (CEW83_08075, A0A2U8GRP9)
  3-deoxy-alpha-D-manno-oct-2-ulosonate + CTP = CMP-3-deoxy-beta-D-manno-octulosonate + diphosphate [RHEA:23448]

Pathway: CMP-3-deoxy-D-manno-octulosonate biosynthesis (nucleotide-sugar biosynthesis) in Parazoarcus communis.
